Protein lipoylation via endogenous pathway in Amycolatopsis albispora

Class: Protein modification. Proteins placed by automatic annotation (unreviewed entries).

Sub-pathway: protein N(6)-(lipoyl)lysine from octanoyl-[acyl-carrier-protein]
Step 1 of 2: lipoyl(octanoyl) transferase (EC 2.3.1.181). Genes: lipB (A4R43_17860, A0A344L7Y6)
  octanoyl-[ACP] + L-lysyl-[protein] = N(6)-octanoyl-L-lysyl-[protein] + holo-[ACP] + H(+) [RHEA:17665]
Step 2 of 2: lipoyl synthase (EC 2.8.1.8). Genes: lipA (A4R43_17885, A0A344L7Z1), lipA (A4R43_19140, A0A344L8K0)
  [[Fe-S] cluster scaffold protein carrying a second [4Fe-4S](2+) cluster] + N(6)-octanoyl-L-lysyl-[protein] + 2 oxidized [2Fe-2S]-[ferredoxin] + 2 S-adenosyl-L-methionine + 4 H(+) = [[Fe-S] cluster scaffold protein] + N(6)-[(R)-dihydrolipoyl]-L-lysyl-[protein] + 4 Fe(3+) + 2 hydrogen sulfide + 2 5'-deoxyadenosine + 2 L-methionine + 2 reduced [2Fe-2S]-[ferredoxin] [RHEA:16585]
